Protein export - Rathayibacter iranicus
KEGG pathway ria03060
Organism: Rathayibacter iranicus (Prokaryotes > Bacteria > Actinomycetota > Rathayibacter)
Derived from the reference map by orthology, which does not show that the pathway is active here.
Class: Genetic Information Processing > Folding, sorting and degradation

The protein export is the active transport of proteins from the cytoplasm to the exterior of the cell, or to the periplasmic compartment in Gram-negative bacteria. The sec dependent pathway is the general protein export system that transports newly synthesized proteins into or across the cell membrane. The translocation channel is formed from a conserved trimeric membrane protein complex, called the Sec61/SecY complex. The twin-arginine translocation (Tat) pathway is another protein transport system that transports folded proteins in bacteria, archaea, and chloroplasts. Many Tat systems comprise three functionally different membrane proteins, TatA, TatB, and TatC, but TatA and TatE seem to have overlapping functions, with TatA having by far the more important role.

Genes
  C7V51_09340: preprotein translocase subunit SecY [K03076]
  C7V51_15445: preprotein translocase subunit SecE [K03073]
  C7V51_04105: preprotein translocase subunit SecG [K03075]
  secD (C7V51_03600): protein translocase subunit SecD [K03072]
  C7V51_03605: protein translocase subunit SecF [K03074]
  yajC (C7V51_03595): preprotein translocase subunit YajC [K03210]
  C7V51_00600: preprotein translocase YidC [K03217]
  C7V51_12285: membrane protein insertase YidC [K03217]
  C7V51_07665: preprotein translocase subunit SecA [K03070; EC 7.4.2.8]
  C7V51_05285: signal recognition particle protein [K03106; EC 3.6.5.4]
  ffs (C7V51_16075): signal recognition particle sRNA small type [K01983]
  C7V51_05300: signal recognition particle-docking protein FtsY [K03110]
  C7V51_04420: twin-arginine translocase TatA/TatE family subunit [K03116]
  C7V51_06940: Sec-independent protein translocase TatB [K03117]
  tatC (C7V51_04425): twin-arginine translocase subunit TatC [K03118]
  lepB (C7V51_02905): signal peptidase I [K03100; EC 3.4.21.89]
  lepB (C7V51_05225): signal peptidase I [K03100; EC 3.4.21.89]
  lepB (C7V51_09240): signal peptidase I [K03100; EC 3.4.21.89]
  lspA (C7V51_02425): signal peptidase II [K03101; EC 3.4.23.36]
  C7V51_11645: signal peptidase I [K13280; EC 3.4.21.89]
  C7V51_14190: signal peptidase I [K13280; EC 3.4.21.89]
